Organism: Spiroplasma mirum ATCC 29335. Proteins placed by automatic annotation (unreviewed entries).

Sub-pathway: 5-phospho-alpha-D-ribose 1-diphosphate from D-ribose 5-phosphate (route I)
Step 1 of 1: ribose-phosphate diphosphokinase (EC 2.7.6.1). Genes: prs (P344_06125, W6AMX2)
  D-ribose 5-phosphate + ATP = 5-phospho-alpha-D-ribose 1-diphosphate + AMP + H(+) [RHEA:15609]

Pathway: 5-phospho-alpha-D-ribose 1-diphosphate biosynthesis (metabolic intermediate biosynthesis) in Spiroplasma mirum ATCC 29335.
